Transport, Outer Membrane in Lyngbya aestuarii BL J
Subsystem of EMBL GEMs Lyngbya aestuarii BL J, a genome-scale metabolic model of Lyngbya aestuarii BL J. It holds 8 reactions and 2 genes.
The model file names no subsystems; reactions are grouped by the subsystem or pathway that their identifiers have in BiGG, VMH, KEGG or MetaCyc, so a group may be only a fragment of its pathway.

1. 1,4-alpha-D-glucan transport via diffusion (extracellular to periplasm) irreversible, EC 2.4.1.161
   1,4-alpha-D-glucan [extracellular space] → 1,4-alpha-D-glucan [periplasm]

2. 4-Hydroxybenzoate transport (extracellular)
   4-Hydroxybenzoate [extracellular space] ⇌ 4-Hydroxybenzoate [periplasm]
   Genes: WP_023066411.1

3. Butanol transport via diffusion (extracellular to periplasm)
   Butanol [extracellular space] ⇌ Butanol [periplasm]
   Genes: WP_023066411.1

4. Guanine transport via diffusion (extracellular to periplasm)
   Guanine [extracellular space] ⇌ Guanine [periplasm]
   Genes: WP_023066411.1

5. Bicarbonate transport via diffusion (extracellular to periplasm)
   Bicarbonate [extracellular space] ⇌ Bicarbonate [periplasm]

6. 4-hydroxyphenylacetate transport via diffusion (extracellular to periplasm)
   4-Hydroxyphenylacetate [extracellular space] ⇌ 4-Hydroxyphenylacetate [periplasm]
   Genes: WP_023067660.1

7. Oxalate:Formate antiporter (extracellular to periplasm)
   Oxalate [extracellular space] ⇌ Oxalate [periplasm]
   Genes: WP_023066411.1

8. Toluene  outer membrane porin transport
   Toluene [extracellular space] ⇌ Toluene [periplasm]
   Genes: WP_023066411.1

Genes: WP_023066411.1, WP_023067660.1